A KEGG organism pathway
Organism: Stutzerimonas stutzeri CCUG 29243 (Prokaryotes > Bacteria > other Gammaproteobacteria > Stutzerimonas)
Genes are placed on KEGG's reference pathway by orthology. The organism may not use every step.

## Reaction sequence 1
(1) UDP-glucose <=> UDP-alpha-D-galactose (R00291, EC 5.1.3.2). Catalysed by UDP-glucose 4-epimerase: A458_00380, A458_17755.
(2) UDP-alpha-D-galactose <=> UDP-alpha-D-galactofuranose (R00505, EC 5.4.99.9). Catalysed by UDP-galactopyranose mutase: A458_00390.

## Further reactions
  D-Galactose <=> alpha-D-Galactose (R10619, EC 5.1.3.3). Catalysed by aldose 1-epimerase: A458_02000.
  D-Tagatose 6-phosphate <=> D-Tagatose 1,6-bisphosphate. D-Tagatose 6-phosphate + ATP <=> D-Tagatose 1,6-bisphosphate + ADP (R03236, EC 2.7.1.11). Catalysed by 6-phosphofructokinase 2: A458_12775.
  D-Tagatose 6-phosphate <=> D-Tagatose 1,6-bisphosphate. CTP + D-Tagatose 6-phosphate <=> CDP + D-Tagatose 1,6-bisphosphate (R03237, EC 2.7.1.11). Catalysed by 6-phosphofructokinase 2: A458_12775.
  D-Tagatose 6-phosphate <=> D-Tagatose 1,6-bisphosphate. UTP + D-Tagatose 6-phosphate <=> UDP + D-Tagatose 1,6-bisphosphate (R03238, EC 2.7.1.11). Catalysed by 6-phosphofructokinase 2: A458_12775.
  D-Tagatose 6-phosphate <=> D-Tagatose 1,6-bisphosphate. ITP + D-Tagatose 6-phosphate <=> IDP + D-Tagatose 1,6-bisphosphate (R03239, EC 2.7.1.11). Catalysed by 6-phosphofructokinase 2: A458_12775.
  alpha-D-Glucose <=> alpha-D-Glucose 6-phosphate. ATP + alpha-D-Glucose <=> ADP + alpha-D-Glucose 6-phosphate (R01786, EC 2.7.1.2). Catalysed by glucokinase: glk (A458_12995), glk (A458_14100).
  Sucrose => D-Glucose + D-Fructose. Sucrose + H2O <=> D-Fructose + D-Glucose (R00801, EC 3.2.1.20). Catalysed by alpha-glucosidase: A458_03915, A458_18940.
  D-Glucose 1-phosphate <=> UDP-glucose. UTP + D-Glucose 1-phosphate <=> Diphosphate + UDP-glucose (R00289, EC 2.7.7.9). Catalysed by UTP--glucose-1-phosphate uridylyltransferase: A458_10190.
  D-Glucose 1-phosphate <=> alpha-D-Glucose 6-phosphate (R00959, EC 5.4.2.2). Catalysed by phosphoglucomutase: A458_00245; phosphomannomutase / phosphoglucomutase: A458_19045.

This pathway is Galactose metabolism - Stutzerimonas stutzeri CCUG 29243.
KEGG pathway psc00052
Class: Metabolism > Carbohydrate metabolism

## Modules complete in this genome
  UDP-Galf biosynthesis, UDP-Glc => UDP-Galf (M01004)
